1-deoxy-D-xylulose 5-phosphate biosynthesis in Hymenobacter sedentarius

Class: Metabolic intermediate biosynthesis. Proteins placed by automatic annotation (unreviewed entries).

Sub-pathway: 1-deoxy-D-xylulose 5-phosphate from D-glyceraldehyde 3-phosphate and pyruvate
Step 1 of 1: 1-deoxy-D-xylulose-5-phosphate synthase (EC 2.2.1.7). Genes: dxs (AUC43_05445, A0A0U4ALX1)
  D-glyceraldehyde 3-phosphate + pyruvate + H(+) = 1-deoxy-D-xylulose 5-phosphate + CO2 [RHEA:12605]
